RNA processing > organelle machinery > post-transcriptional gene expression regulation > plastidial RNA processing factor (SVR7)
Acer truncatum, MapMan bin assignment (PLAZA 5.0)

Identifier: 16.11.5.9
Parent bin: RNA processing > organelle machinery > post-transcriptional gene expression regulation

Genes assigned to this bin (1):
- Atru.chr1.2294
